One subsystem of 1891186.3 (emmamglass/ProbioticsAndWomensHealth), a genome-scale metabolic model of Vibrio aphrogenes: 14 reactions and 12 genes.
The model file names no subsystems; reactions are grouped by the subsystem or pathway that their identifiers have in BiGG, VMH, KEGG or MetaCyc, so a group may be only a fragment of its pathway.
Identifiers like vsh:BSZ05_09735 are KEGG genes, often of other species, which seem to stand in for this genome's matching genes.

reaction | equation | compartment | EC | gene rule | PMID
5'-deoxy-5-fluorouridine:phosphate deoxy-alpha-D-ribosyltransferase | 5-FU + 5-Deoxyribose-1-phosphate -> Doxifluridine + Phosphate | cytosol | 2.4.2.4 | vsh:BSZ05_09735 | -
5'-deoxy-5-fluorocytidine aminohydrolase | 5'-Deoxy-5-fluorocytidine + H2O + H+ <-> Doxifluridine + NH3 | cytosol | 3.5.4.5 | vvy:VV1962 or dau:Daud_2046 | -
5-fluorodeoxyuridine:phosphate deoxy-alpha-D-ribosyltransferase | deoxyribose-1-phosphate + 5-FU -> Floxuridine + Phosphate | cytosol | 2.4.2.4 | vsh:BSZ05_09735 | -
ATP:5-fluorodeoxyuridine 5'-phosphotransferase | Floxuridine + ATP <-> 5-Fluorodeoxyuridine monophosphate + ADP + H+ | cytosol | 2.7.1.21 | vtu:IX91_05225 | -
S-Adenosyl-L-methionine:thiopurine S-methyltransferase | Thiopurine + S-Adenosyl-L-methionine -> Thiopurine S-methylether + S-Adenosyl-homocysteine + H+ | cytosol | 2.1.1.67 | vex:VEA_003701 | -
S-Adenosyl-L-Methionine:6-Thioguanosine Monophosphate S-Methyltransferase | S-Adenosyl-L-methionine + 6-Thioguanosine monophosphate <-> 6-Methylthioguanosine monophosphate + S-Adenosyl-homocysteine + H+ | cytosol | 2.1.1.67 | vex:VEA_003701 | -
S-Adenosyl-L-Methionine:6-Thioinosine 5'-Monophosphate S-Methyltransferase | S-Adenosyl-L-methionine + 6-Thioinosine 5'-monophosphate <-> 6-Methylthioinosine-5'-monophosphate + S-Adenosyl-homocysteine + H+ | cytosol | 2.1.1.67 | vex:VEA_003701 | -
6-Methylthiopurine 5'-Monophosphate Ribonucleotide:Diphosphate Phospho-D-Ribosyltransferase | 6-Methylmercaptopurine + PRPP <-> 6-Methylthioinosine-5'-monophosphate + PPi + H+ | cytosol | 2.4.2.8 | vta:A0262 | -
5-fluorouridine:phosphate alpha-D-ribosyltransferase | Ribose 1-phosphate + 5-FU -> 5-Fluorouridine + Phosphate | cytosol | 2.4.2.3 | vsh:BSZ05_01055 | -
ATP:5-fluorouridine 5'-phosphotransferase | 5-Fluorouridine + ATP <-> 5-Fluorouridine monophosphate + ADP + H+ | cytosol | 2.7.1.48 | vvy:VV1261 | -
6-Thioinosine 5'-Monophosphate:Diphosphate Phospho-D-Ribosyltransferase | Mercaptopurine + PRPP <-> 6-Thioinosine 5'-monophosphate + PPi + H+ | cytosol | 2.4.2.8 | vta:A0262 | -
6-thioinosine 5'-monophosphate:NAD+ oxidoreductase | 6-Thioinosine 5'-monophosphate + H2O + NAD <-> 6-Thioxanthine 5'-monophosphate + NADH + H+ | cytosol | 1.1.1.205 | mfs:MFS40622_0148 or dej:AWY79_15150 or vfi:VF_0637 | -
6-Thioxanthine 5'-Monophosphate:L-Glutamine Amido-Ligase (Amp-Forming) | H2O + ATP + L-Glutamine + 6-Thioxanthine 5'-monophosphate <-> 6-Thioguanosine monophosphate + PPi + AMP + L-Glutamate + 3 H+ | cytosol | 6.3.5.2 | pds:CAY62_02945 | -
6-Thioguanosine Monophosphate:Diphosphate Phospho-D-Ribosyltransferase | Thioguanine + PRPP <-> PPi + H+ + 6-Thioguanosine monophosphate | cytosol | 2.4.2.8 | vta:A0262 | -

Genes: vtu:IX91_05225, vvy:VV1261, mfs:MFS40622_0148, dej:AWY79_15150, vfi:VF_0637, pds:CAY62_02945, vsh:BSZ05_09735, vvy:VV1962, dau:Daud_2046, vex:VEA_003701, vsh:BSZ05_01055, vta:A0262

Subsystem: Drug metabolism - other enzymes